Biotin biosynthesis in Lysobacter enzymogenes M497-1

Genome GCF_002355975.1 (Gammaproteobacteria); 5 of 8 orthologous groups present.

- UbiE, Ubiquinone/menaquinone biosynthesis C-methylase UbiE/MenG (COG2226): LEN_RS01345 (WP_096376360.1, 303 aa), LEN_RS03360 (WP_074861739.1, 254 aa), LEN_RS04295 (WP_172437139.1, 227 aa), LEN_RS04655 (WP_145959966.1, 431 aa), LEN_RS05045 (WP_096376915.1, 258 aa), LEN_RS05245 (WP_096376942.1, 234 aa), LEN_RS05265 (WP_096376946.1, 249 aa), LEN_RS07970 (WP_096377317.1, 291 aa), LEN_RS12325 (WP_172437234.1, 263 aa), LEN_RS21765 (WP_096381285.1, 225 aa)
- BioF, 7-keto-8-aminopelargonate synthetase (COG0156; EC 2.3.1.47): LEN_RS01335 (WP_074871875.1, 412 aa), LEN_RS13815 (WP_096378783.1, 415 aa), LEN_RS17870 (WP_096379458.1, 406 aa)
  6-carboxyhexanoyl-[ACP] + L-alanine + H(+) = (8S)-8-amino-7-oxononanoate + holo-[ACP] + CO2
- BioA, Adenosylmethionine-8-amino-7-oxononanoate aminotransferase (COG0161; EC 2.6.1.62): LEN_RS05890 (WP_232518424.1, 464 aa), LEN_RS21590 (WP_096381168.1, 457 aa)
  (8S)-8-amino-7-oxononanoate + S-adenosyl-L-methionine = S-adenosyl-4-methylsulfanyl-2-oxobutanoate + (7R,8S)-7,8-diammoniononanoate
- BioD, Dethiobiotin synthetase (COG0132; EC 6.3.3.3): LEN_RS20900 (WP_096380730.1, 228 aa)
  (7R,8S)-7,8-diammoniononanoate + CO2 + ATP = (4R,5S)-dethiobiotin + ADP + phosphate + 3 H(+)
- BirA2, Biotin-protein ligase (COG0340; EC 6.3.4.15): LEN_RS04275 (WP_096376799.1, 330 aa)
  biotin + L-lysyl-[protein] + ATP = N(6)-biotinyl-L-lysyl-[protein] + AMP + diphosphate + H(+)
Not found in this genome: CypX (COG2124), BioW (COG1424), BioB (COG0502)
